Pathway: Glycine, serine and threonine metabolism - Flavobacterium johnsoniae UW101
KEGG pathway fjo00260
Organism: Flavobacterium johnsoniae UW101 (Prokaryotes > Bacteria > Bacteroidota > Flavobacterium)
Derived from the reference map by orthology, which does not show that the pathway is active here.
Class: Metabolism > Amino acid metabolism

Serine is derived from 3-phospho-D-glycerate, an intermediate of glycolysis, and glycine is derived from serine. Threonine is an essential amino acid, which animals cannot synthesize. In bacteria and plants, threonine is derived from aspartate.

## Threonine biosynthesis, aspartate => homoserine => threonine (module M00018, complete in this genome)
(1) L-Aspartate => 4-Phospho-L-aspartate. ATP + L-Aspartate <=> ADP + 4-Phospho-L-aspartate (R00480, EC 2.7.2.4). Catalysed by aspartate kinase: Fjoh_0535; bifunctional aspartokinase / homoserine dehydrogenase 1: Fjoh_1492, Fjoh_1494, Fjoh_2575.
(2) 4-Phospho-L-aspartate => L-Aspartate 4-semialdehyde. L-Aspartate 4-semialdehyde + Orthophosphate + NADP+ <=> 4-Phospho-L-aspartate + NADPH + H+ (R02291, EC 1.2.1.11). Catalysed by aspartate-semialdehyde dehydrogenase: Fjoh_1320.
(3) L-Aspartate 4-semialdehyde <=> L-Homoserine. L-Homoserine + NAD+ <=> L-Aspartate 4-semialdehyde + NADH + H+ (R01773, EC 1.1.1.3). Catalysed by bifunctional aspartokinase / homoserine dehydrogenase 1: Fjoh_1492, Fjoh_1494, Fjoh_2575. Alternatively: L-Homoserine + NADP+ <=> L-Aspartate 4-semialdehyde + NADPH + H+ (R01775, EC 1.1.1.3). Catalysed by bifunctional aspartokinase / homoserine dehydrogenase 1: Fjoh_1492, Fjoh_1494, Fjoh_2575.
(4) L-Homoserine => O-Phospho-L-homoserine. ATP + L-Homoserine <=> ADP + O-Phospho-L-homoserine (R01771, EC 2.7.1.39). Catalysed by homoserine kinase: Fjoh_2574.
(5) O-Phospho-L-homoserine => L-Threonine. O-Phospho-L-homoserine + H2O <=> L-Threonine + Orthophosphate (R01466, EC 4.2.3.1). Catalysed by threonine synthase: Fjoh_2573.

## Serine biosynthesis, glycerate-3P => serine (module M00020, complete in this genome)
(1) 3-Phospho-D-glycerate <=> 3-Phosphonooxypyruvate. 3-Phospho-D-glycerate + NAD+ <=> 3-Phosphonooxypyruvate + NADH + H+ (R01513, EC 1.1.1.95). Catalysed by D-3-phosphoglycerate dehydrogenase / 2-oxoglutarate reductase: Fjoh_0839, Fjoh_2461.
(2) 3-Phosphonooxypyruvate <=> O-Phospho-L-serine. O-Phospho-L-serine + 2-Oxoglutarate <=> 3-Phosphonooxypyruvate + L-Glutamate (R04173, EC 2.6.1.52). Catalysed by phosphoserine aminotransferase: Fjoh_2462.
(3) O-Phospho-L-serine => L-Serine. O-Phospho-L-serine + H2O <=> L-Serine + Orthophosphate (R00582, EC 3.1.3.3). Catalysed by phosphoserine phosphatase: Fjoh_1712.

## Glycine cleavage system (module M00621, complete in this genome)
(1) Glycine + Lipoylprotein <=> [Protein]-S8-aminomethyldihydrolipoyllysine + CO2 (R03425, EC 1.4.4.2). Catalysed by glycine cleavage system P protein (glycine dehydrogenase): Fjoh_0445.
(2) [Protein]-S8-aminomethyldihydrolipoyllysine + Tetrahydrofolate <=> Dihydrolipoylprotein + 5,10-Methylenetetrahydrofolate + Ammonia (R04125, EC 2.1.2.10). Catalysed by glycine cleavage system T protein (aminomethyltransferase): Fjoh_2562, Fjoh_4451.
(3) Dihydrolipoylprotein => Lipoylprotein. Dihydrolipoylprotein + NAD+ <=> Lipoylprotein + NADH + H+ (R03815, EC 1.8.1.4). Catalysed by dihydrolipoyl dehydrogenase: Fjoh_2133, Fjoh_4676.
(4) From the substrate of step 2: Glycine + Tetrahydrofolate => Ammonia + 5,10-Methylenetetrahydrofolate. Glycine + Tetrahydrofolate + NAD+ <=> 5,10-Methylenetetrahydrofolate + Ammonia + CO2 + NADH + H+ (R01221, EC 1.4.1.27). Catalysed by glycine cleavage system P protein (glycine dehydrogenase): Fjoh_0445; dihydrolipoyl dehydrogenase: Fjoh_2133, Fjoh_4676; glycine cleavage system T protein (aminomethyltransferase): Fjoh_2562, Fjoh_4451; glycine cleavage system H protein: Fjoh_1654, Fjoh_4450, Fjoh_4452.

## Further reactions
* Glycine <=> L-Serine. 5,10-Methylenetetrahydrofolate + Glycine + H2O <=> Tetrahydrofolate + L-Serine (R00945, EC 2.1.2.1). Catalysed by glycine hydroxymethyltransferase: glyA (Fjoh_3410).
* L-Serine => Pyruvate. L-Serine <=> Pyruvate + Ammonia (R00220, EC 4.3.1.17, 4.3.1.19). Catalysed by L-serine dehydratase: Fjoh_4709; threonine dehydratase: Fjoh_1906.
* L-Serine + L-Homocysteine => L-Cystathionine. L-Serine + L-Homocysteine <=> L-Cystathionine + H2O (R01290, EC 4.2.1.22). Catalysed by cystathionine beta-synthase: Fjoh_1927, Fjoh_2557.
* L-2,4-Diaminobutanoate => 1,3-Diaminopropane. L-2,4-Diaminobutanoate <=> 1,3-Diaminopropane + CO2 (R07650, EC 4.1.1.86). Catalysed by L-2,4-diaminobutyrate decarboxylase: Fjoh_3171.
* L-Threonine <=> Glycine. L-Threonine <=> Glycine + Acetaldehyde (R00751, EC 4.1.2.48). Catalysed by threonine aldolase: Fjoh_2554.
* Glycine <=> L-2-Amino-3-oxobutanoic acid. Acetyl-CoA + Glycine <=> CoA + L-2-Amino-3-oxobutanoic acid (R00371, EC 2.3.1.29). Catalysed by glycine C-acetyltransferase: Fjoh_0698, Fjoh_2419.
* Aminoacetone => Methylglyoxal. Aminoacetone + H2O + Oxygen <=> Methylglyoxal + Ammonia + Hydrogen peroxide (R02529, EC 1.4.3.4). Catalysed by monoamine oxidase: Fjoh_3835.
* Glycine <=> L-Allothreonine. L-Allothreonine <=> Glycine + Acetaldehyde (R06171, EC 4.1.2.48). Catalysed by threonine aldolase: Fjoh_2554.
* L-Threonine => 2-Oxobutanoate. L-Threonine <=> 2-Oxobutanoate + Ammonia (R00996, EC 4.3.1.19). Catalysed by threonine dehydratase: Fjoh_1906.
* L-Serine => L-Cysteine. L-Serine + Hydrogen sulfide <=> L-Cysteine + H2O (R00891, EC 4.2.1.22). Catalysed by cystathionine beta-synthase: Fjoh_1927, Fjoh_2557.
* L-Serine => Phosphatidylserine. CDP-diacylglycerol + L-Serine <=> CMP + Phosphatidylserine (R01800, EC 2.7.8.8). Catalysed by CDP-diacylglycerol---serine O-phosphatidyltransferase: Fjoh_0287.
* L-Serine => L-Tryptophan. L-Serine + Indoleglycerol phosphate <=> L-Tryptophan + D-Glyceraldehyde 3-phosphate + H2O (R02722, EC 4.2.1.20). Catalysed by tryptophan synthase alpha chain: trpA (Fjoh_4899); tryptophan synthase beta chain: Fjoh_4896.
* 2-Phospho-D-glycerate <=> 3-Phospho-D-glycerate (R01518, EC 5.4.2.12). Catalysed by 2,3-bisphosphoglycerate-independent phosphoglycerate mutase: Fjoh_1764.

## Modules complete in this genome
* Serine biosynthesis, glycerate-3P => serine (M00020)
* Threonine biosynthesis, aspartate => homoserine => threonine (M00018)
* Glycine cleavage system (M00621)
